CTP biosynthesis via de novo pathway in Lactobacillus rodentium

Class: Pyrimidine metabolism. Proteins placed by automatic annotation (unreviewed entries).

Sub-pathway: UDP from UMP (UMPK route)
Step 1 of 1: UMP kinase (EC 2.7.4.22). Genes: pyrH (LrDSM24759_10750, A0A2Z6T8C8)
  UMP + ATP = UDP + ADP [RHEA:24400]

Sub-pathway: CTP from UDP
Step 2 of 2: CTP synthase (glutamine hydrolyzing) (EC 6.3.4.2). Genes: pyrG (LrDSM24759_13830, A0A2Z6TUQ9)
  UTP + L-glutamine + ATP + H2O = CTP + L-glutamate + ADP + phosphate + 2 H(+) [RHEA:26426]
  L-glutamine + H2O = L-glutamate + NH4(+) [RHEA:15889]
  UTP + NH4(+) + ATP = CTP + ADP + phosphate + 2 H(+) [RHEA:16597]
